Protein sumoylation in Babesia bovis

Class: Protein modification. Proteins placed by automatic annotation (unreviewed entries).

Other members. Genes: BBOV_IV001050 (A7AV76)
